Organism: Selaginella moellendorffii
Source: MapMan bin assignment (PLAZA 5.0)

Genes assigned to this bin (3):
- SMO351G0064
- SMO351G0350
- SMO367G0988

MapMan bin: RNA processing > pre-mRNA splicing > spliceosome-associated non-snRNP factor activities > splicing regulatory kinase (PRP4K)
Identifier: 16.2.6.8
Parent bin: RNA processing > pre-mRNA splicing > spliceosome-associated non-snRNP factor activities
